One subsystem of KBase model GCF_000346595.1, a genome-scale metabolic model of Candidatus Liberibacter asiaticus str. gxpsy: 4 reactions and 5 genes.
The model file names no subsystems; reactions are grouped by the subsystem or pathway that their identifiers have in BiGG, VMH, KEGG or MetaCyc, so a group may be only a fragment of its pathway.

1. L-cysteinylglycine dipeptidase, EC 3.4.11.1, 3.4.11.2, 3.4.11.23
   H2O + Cys-Gly <=> Glycine + L-Cysteine  (cytosol)
   Genes: WSI_RS03880 or WSI_RS01280

2. gamma-L-Glutamyl-L-cysteine:glycine ligase (ADP-forming), EC 6.3.2.3
   ATP + Glycine + gamma-Glutamylcysteine => ADP + Phosphate + GSH + H+  (cytosol)
   Genes: WSI_RS02500

3. glutathione:NADP+ oxidoreductase, EC 1.6.4.2, 1.8.1.7
   NADP + 2 GSH <=> NADPH + H+ + Oxidized glutathione  (cytosol)
   Genes: WSI_RS04645

4. L-Glutamate:L-cysteine gamma-ligase (ADP-forming), EC 6.3.2.2
   ATP + L-Glutamate + L-Cysteine => ADP + Phosphate + H+ + gamma-Glutamylcysteine  (cytosol)
   Genes: WSI_RS05145

Subsystem: Glutathione metabolism